Organism: Homo sapiens
Modification: phosphorylation
Evidence: text mining, prediction, high-throughput screens or automatic expansion of pathway diagrams; not curated as such by hand; the effect may be indirect

Proteins and sites reported downstream:
- PTK2: Tyr397 [REACH, Sparser; PMID 20159552]

Upstream protein: NCOA3
Protein name: Nuclear receptor coactivator 3